A KEGG organism pathway
Organism: Limnobaculum zhutongyuii (Prokaryotes > Bacteria > Enterobacteria > Limnobaculum)
Derived from the reference map by orthology, which does not show that the pathway is active here.

Reactions:
- Acetyl-CoA <=> Acetoacetyl-CoA. 2 Acetyl-CoA <=> CoA + Acetoacetyl-CoA (R00238, EC 2.3.1.9). Catalysed by acetyl-CoA C-acetyltransferase: EKN56_15035, EKN56_18045, EKN56_01460.
- Succinate semialdehyde => Succinate. Succinate semialdehyde + NAD+ + H2O <=> Succinate + NADH + H+ (R00713, EC 1.2.1.16). Catalysed by succinate-semialdehyde dehydrogenase / glutarate-semialdehyde dehydrogenase: EKN56_00155, EKN56_03310.
- Succinate semialdehyde => Succinate. Succinate semialdehyde + NADP+ + H2O <=> Succinate + NADPH + H+ (R00714, EC 1.2.1.16, 1.2.1.79). Catalysed by succinate-semialdehyde dehydrogenase / glutarate-semialdehyde dehydrogenase: EKN56_00155, EKN56_03310.
- Acetoacetyl-CoA <=> Acetoacetate. Acetoacetyl-CoA + Acetate <=> Acetoacetate + Acetyl-CoA (R01359, EC 2.8.3.8). Catalysed by acetate CoA/acetoacetate CoA-transferase alpha subunit: atoD (EKN56_15045), atoD (EKN56_18030), atoD (EKN56_01465); acetate CoA/acetoacetate CoA-transferase beta subunit: EKN56_15040, EKN56_18035, EKN56_01470.
- Succinate <=> Fumarate. Quinone + Succinate <=> Hydroquinone + Fumarate (R02164, EC 1.3.5.1). Catalysed by succinate dehydrogenase flavoprotein subunit: EKN56_18125, EKN56_01525; succinate dehydrogenase iron-sulfur subunit: EKN56_18130, EKN56_01520; succinate dehydrogenase subunit C: frdC (EKN56_18135), frdC (EKN56_01515); succinate dehydrogenase subunit D: frdD (EKN56_18140), frdD (EKN56_01510).
- (R)-Malate <=> Pyruvate. (R)-Malate + NAD+ <=> Pyruvate + CO2 + NADH + H+ (R00215, EC 1.1.1.83). Catalysed by tartrate dehydrogenase/decarboxylase / D-malate dehydrogenase: EKN56_00160.
- Pyruvate => Acetyl-CoA. Acetyl-CoA + Formate <=> CoA + Pyruvate (R00212, EC 2.3.1.54). Catalysed by formate C-acetyltransferase: pflB (EKN56_05090).
- Pyruvate => (S)-2-Acetolactate. (S)-2-Acetolactate + CO2 <=> 2 Pyruvate (R00226, EC 2.2.1.6). Catalysed by acetolactate synthase I/II/III large subunit: ilvI (EKN56_13965), EKN56_00850, ilvB (EKN56_07725); acetolactate synthase I/III small subunit: ilvN (EKN56_13960), ilvN (EKN56_07720); acetolactate synthase II small subunit: ilvM (EKN56_00855).
- Pyruvate => Acetyl-CoA. 2 Reduced ferredoxin + Acetyl-CoA + CO2 + 2 H+ <=> 2 Oxidized ferredoxin + Pyruvate + CoA (R01196, EC 1.2.7.1). Catalysed by pyruvate-ferredoxin/flavodoxin oxidoreductase: nifJ (EKN56_07445).
- Butanal => Butanoyl-CoA. Butanal + CoA + NAD+ <=> Butanoyl-CoA + NADH + H+ (R01172, EC 1.2.1.10). Catalysed by acetaldehyde dehydrogenase / alcohol dehydrogenase: adhE (EKN56_06540).
- Butanoyl-CoA <=> Butanoic acid. Butanoyl-CoA + Acetate <=> Butanoic acid + Acetyl-CoA (R01179, EC 2.8.3.8). Catalysed by acetate CoA/acetoacetate CoA-transferase alpha subunit: atoD; acetate CoA/acetoacetate CoA-transferase beta subunit: EKN56_15040, EKN56_18035, EKN56_01470.
- (S)-3-Hydroxybutanoyl-CoA <=> Acetoacetyl-CoA. (S)-3-Hydroxybutanoyl-CoA + NADP+ <=> Acetoacetyl-CoA + NADPH + H+ (R01976, EC 1.1.1.157). Catalysed by 3-hydroxybutyryl-CoA dehydrogenase: EKN56_03695.
- 4-Hydroxybutanoic acid <=> Succinate semialdehyde. 4-Hydroxybutanoic acid + NAD+ <=> Succinate semialdehyde + NADH + H+ (R01644, EC 1.1.1.61). Catalysed by 4-hydroxybutyrate dehydrogenase / sulfolactaldehyde 3-reductase: EKN56_14665.

The pathway described above: Butanoate metabolism - Limnobaculum zhutongyuii
KEGG pathway prag00650
Class: Metabolism > Carbohydrate metabolism
